TCA cycle in Leptospira licerasiae serovar Varillal str VAR 010
Subsystem of EMBL GEMs Leptospira licerasiae serovar Varillal str VAR 010, a genome-scale metabolic model of Leptospira licerasiae serovar Varillal str VAR 010. It holds 3 reactions and 3 genes.
The model file names no subsystems; reactions are grouped by the subsystem or pathway that their identifiers have in BiGG, VMH, KEGG or MetaCyc, so a group may be only a fragment of its pathway.

- ATP + Bicarbonate + Pyruvate => ADP + H+ + Oxaloacetate + Phosphate in the cytosol. Pyruvate carboxylase (EC 6.4.1.1), encoded by WP_008589778.1.
- NAD+ + Dihydrolipoamide => H+ + NADH + Lipoamide in the cytosol. Pyruvate dehydrogenase (dihydrolipoamide dehydrogenase) reversible (EC 1.8.1.4), encoded by WP_008591932.1 or WP_008594704.1.
- 2-Oxoglutarate + H+ + Lipoamide <=> CO2 + S Succinyldihydrolipoamide in the cytosol. Oxoglutarate dehydrogenase (lipoamide) (EC 1.2.4.2), no gene assigned.

Genes: WP_008589778.1, WP_008591932.1, WP_008594704.1